Organism: Vibrio fluvialis PG41
Category: Metabolite Pathway / Metabolic
Propagated by homology from SMP0002091

## Proteins
Reductase

## Genes in the diagram
L910_2618, L910_0242

## Compounds and other labels in the diagram
(S)-Propane-1,2-diol; Hydrogen Ion; Hydroxyacetone; L-Threonine; NAD; NADH; NADP; NADPH; Pyruvaldehyde

## Description
Methylglyoxal, also known as pyruvaldehyde, is a cytotoxic compound derived from pyruvic acid. In E. coli, there are at least eight pathways that are responsible for the detoxification of methylglyoxal. The first reaction in this pathway is the reversible reduction of pyruvaldehyde to hydroxyacetone, along with the cofactor NADPH, catalyzed by an uncharacterized protein encoded by the yghZ gene, now known to be L-glyceraldehyde 3-phosphate reductase. Following this, hydroxyacetone is oxidized into (S)-propane-1,2-diol by the glycerol dehydrogenase enzyme, using NAD as a cofactor. Finally, (S)-propane-1,2-diol is transported into the periplasmic space.

Pathway: Methylglyoxal Degradation III (SMP0532884)